Phospholipid biosynthesis in Hoeflea sp. IMCC20628

Genome GCF_001011155.1 (Alphaproteobacteria); 7 of 8 orthologous groups present.

- PlsB, Glycerol-3-phosphate O-acyltransferase (COG2937; EC 2.3.1.15): IMCC20628_RS11205 (WP_047030290.1, 469 aa)
- PlsC, 1-acyl-sn-glycerol-3-phosphate acyltransferase (COG0204; EC 2.3.1.51): IMCC20628_RS19335 (WP_047031558.1, 265 aa), IMCC20628_RS22500 (WP_047032068.1, 267 aa)
- CdsA, CDP-diglyceride synthetase (COG0575; EC 2.7.7.41): IMCC20628_RS10470 (WP_047030168.1, 278 aa)
- Cls, Phosphatidylserine/phosphatidylglycerophosphate/cardiolipin synthase (COG1502; EC 2.7.8.8): IMCC20628_RS17775 (WP_082128208.1, 513 aa), IMCC20628_RS23885 (WP_047033074.1, 515 aa)
- Psd, Phosphatidylserine decarboxylase (COG0688; EC 4.1.1.65): IMCC20628_RS05910 (WP_047029453.1, 233 aa)
- PgsA, Phosphatidylglycerophosphate synthase (COG0558; EC 2.7.8.5): IMCC20628_RS11895 (WP_047030397.1, 181 aa), IMCC20628_RS12015 (WP_047030418.1, 193 aa), IMCC20628_RS17975 (WP_047031348.1, 207 aa)
- PgpB, Membrane-associated phospholipid phosphatase (COG0671; EC 3.1.3.27): IMCC20628_RS03075 (WP_052766273.1, 248 aa)
Not found in this genome: PgpA (COG1267)
